Organism: Angiostrongylus cantonensis. Proteins placed by automatic annotation (unreviewed entries).

Sub-pathway: isocitrate from oxaloacetate
Step 1 of 2: citrate synthase (unknown stereospecificity) (EC 2.3.3.16); citrate (Si)-synthase (EC 2.3.3.1). Genes: A0A0K0DC46
  oxaloacetate + acetyl-CoA + H2O = citrate + CoA + H(+) [RHEA:16845]
Step 2 of 2: aconitate hydratase (EC 4.2.1.3). Genes: A0A0K0CZ39
  citrate = D-threo-isocitrate [RHEA:10336]

Sub-pathway: succinate from succinyl-CoA (ligase route)
Step 1 of 1: succinate--CoA ligase (ADP-forming) (EC 6.2.1.5); succinate--CoA ligase (GDP-forming) (EC 6.2.1.4). Genes: A0A0K0CY64
  succinate + ATP + CoA = succinyl-CoA + ADP + phosphate [RHEA:17661]
  GTP + succinate + CoA = succinyl-CoA + GDP + phosphate [RHEA:22120]

Sub-pathway: fumarate from succinate (eukaryal route)
Step 1 of 1: succinate dehydrogenase (EC 1.3.5.1). Genes: A0A158PA84
  a quinone + succinate = fumarate + a quinol [RHEA:40523]

Not placed at a step:
Other members. Genes: A0A0K0DC11, A0A158P961

Pathway: tricarboxylic acid cycle (carbohydrate metabolism) in Angiostrongylus cantonensis.
